# Arginine biosynthesis - Fructilactobacillus ixorae
KEGG pathway fix00220
Organism: Fructilactobacillus ixorae (Prokaryotes > Bacteria > Bacilli > Fructilactobacillus)
Projected from a reference pathway through KEGG orthologs, so not all of it need apply to this organism.
Class: Metabolism > Amino acid metabolism

[Ornithine-ammonia cycle (module M00978, partly present)]
(1) Ammonia => L-Glutamine. ATP + L-Glutamate + Ammonia <=> ADP + Orthophosphate + L-Glutamine (R00253, EC 6.3.1.2). Catalysed by glutamine synthetase: glnA (M8332_01515).
(2) L-Glutamine => Carbamoyl phosphate. 2 ATP + L-Glutamine + HCO3- + H2O <=> 2 ADP + Orthophosphate + L-Glutamate + Carbamoyl phosphate (R00575, EC 6.3.5.5). Catalysed by carbamoyl-phosphate synthase large subunit: carB (M8332_00185), M8332_03530; carbamoyl-phosphate synthase small subunit: M8332_00180, M8332_03525.
(3) Carbamoyl phosphate => L-Citrulline. Reaction R01398. No gene is listed for this step.
(4) L-Citrulline => N-(L-Arginino)succinate. ATP + L-Citrulline + L-Aspartate <=> AMP + Diphosphate + N-(L-Arginino)succinate (R01954, EC 6.3.4.5). Catalysed by argininosuccinate synthase: M8332_03570.
(5) N-(L-Arginino)succinate => L-Arginine. N-(L-Arginino)succinate <=> Fumarate + L-Arginine (R01086, EC 4.3.2.1). Catalysed by argininosuccinate lyase: argH (M8332_03565).
(6) L-Arginine => CO2 + Ammonia. Reaction R13308. No gene is listed for this step.

[Further reactions]
- L-Arginine <=> L-Citrulline. L-Arginine + H2O <=> L-Citrulline + Ammonia (R00552, EC 3.5.3.6). Catalysed by arginine deiminase: M8332_04840.
- L-Glutamine => Ammonia. L-Glutamine + H2O <=> L-Glutamate + Ammonia (R00256, EC 6.3.5.5). Catalysed by carbamoyl-phosphate synthase large subunit: carB, M8332_03530; carbamoyl-phosphate synthase small subunit: M8332_00180, M8332_03525.
